# beta-Alanine metabolism - Ewingella americana
KEGG pathway eame00410
Organism: Ewingella americana (Prokaryotes > Bacteria > Enterobacteria > Ewingella)
Genes are placed on KEGG's reference pathway by orthology. The organism may not use every step.
Class: Metabolism > Metabolism of other amino acids

Reactions:
Propenoyl-CoA <=> 3-Hydroxypropionyl-CoA. 3-Hydroxypropionyl-CoA <=> Propenoyl-CoA + H2O (R03045, EC 4.2.1.17). Catalysed by 3-hydroxyacyl-CoA dehydrogenase / enoyl-CoA hydratase / 3-hydroxybutyryl-CoA epimerase: fadJ (GXP68_06425); 3-hydroxyacyl-CoA dehydrogenase / enoyl-CoA hydratase / 3-hydroxybutyryl-CoA epimerase / enoyl-CoA isomerase: fadB (GXP68_19900).
beta-Alanine => Pantothenate. ATP + (R)-Pantoate + beta-Alanine <=> AMP + Diphosphate + Pantothenate (R02473, EC 6.3.2.1). Catalysed by pantoate--beta-alanine ligase: panC (GXP68_17240).
L-Aspartate => beta-Alanine. L-Aspartate <=> beta-Alanine + CO2 (R00489, EC 4.1.1.11). Catalysed by aspartate 1-decarboxylase: panD (GXP68_17245).
3-Aminopropanal => beta-Alanine. 3-Aminopropanal + NAD+ + H2O <=> beta-Alanine + NADH + H+ (R00904, EC 1.2.1.3). Catalysed by aldehyde dehydrogenase (NAD+): GXP68_16080, GXP68_01935.
Spermidine => 1,3-Diaminopropane + 4-Aminobutyraldehyde. Spermidine + Oxygen + H2O <=> 1,3-Diaminopropane + 4-Aminobutyraldehyde + Hydrogen peroxide (R01914, EC 1.5.99.6). Catalysed by spermidine dehydrogenase: GXP68_03285.
4-Aminobutyraldehyde => 4-Aminobutanoate. 4-Aminobutyraldehyde + NAD+ + H2O <=> 4-Aminobutanoate + NADH + H+ (R02549, EC 1.2.1.3). Catalysed by aldehyde dehydrogenase (NAD+): GXP68_16080, GXP68_01935.

Compounds on the reference map, across all species:
Acetyl-CoA; L-Aspartate; Malonyl-CoA; beta-Alanine; Propanoyl-CoA; Uracil; L-Histidine; 3-Oxopropanoate; Spermidine; 4-Aminobutanoate; Malonate; Carnosine; 5,6-Dihydrouracil; 4-Aminobutyraldehyde; Spermine; Propynoate; Pantothenate; Propenoyl-CoA; 1,3-Diaminopropane; 3-Hydroxypropanoate; N-Acetyl-beta-alanine; beta-Alanyl-N(pi)-methyl-L-histidine; beta-Alanyl-CoA; 3-Ureidopropionate; D-4'-Phosphopantothenate; Quinolinate; beta-Alanyl-L-arginine; beta-Alanyl-L-lysine; 3-Aminopropanal; 3-Hydroxypropionyl-CoA; beta-Nitropropanoate; 3-Aminopropiononitrile

Related pathways:
Fatty acid biosynthesis; Pyrimidine metabolism; Alanine, aspartate and glutamate metabolism; Arginine and proline metabolism; Cyanoamino acid metabolism; Propanoate metabolism; Pantothenate and CoA biosynthesis
